Organism: Candidatus Riesia pediculicola USDA. Proteins placed by automatic annotation (unreviewed entries).

Sub-pathway: malonyl-CoA from acetyl-CoA
Step 1 of 1: biotin carboxylase (EC 6.3.4.14). Genes: accC1 (RIEPE_0008, D4G7I2)
  N(6)-biotinyl-L-lysyl-[protein] + hydrogencarbonate + ATP = N(6)-carboxybiotinyl-L-lysyl-[protein] + ADP + phosphate + H(+) [RHEA:13501]
Step 1 of 1: acetyl-CoA carboxytransferase (EC 2.1.3.15). Genes: accA (RIEPE_0349, D4G8D7), accD (RIEPE_0506, D4G8T4)
  N(6)-carboxybiotinyl-L-lysyl-[protein] + acetyl-CoA = N(6)-biotinyl-L-lysyl-[protein] + malonyl-CoA [RHEA:54728]

Pathway: malonyl-CoA biosynthesis (lipid metabolism) in Candidatus Riesia pediculicola USDA.
